A KEGG organism pathway
Organism: Haloferax gibbonsii (Prokaryotes > Archaea > Methanobacteriota > Haloferax)
Genes are placed on KEGG's reference pathway by orthology. The organism may not use every step.
Only part of this genome's gene assignments is listed here.

Genes:
* ABY42_00750: transcription factor [K03120]
* ABY42_08445: transcription factor [K03120]
* ABY42_11395: TATA-box-binding protein C [K03120]
* ABY42_15460: transcription factor [K03120]
* ABY42_01095: transcription initiation factor IIB [K03124]
* ABY42_03485: transcription initiation factor IIB 3 [K03124]
* ABY42_03795: transcription initiation factor IIB 2 [K03124]
* ABY42_08185: transcription initiation factor IIB 2 [K03124]
* ABY42_08425: DEAD/DEAH box helicase [K10843; EC 5.6.2.4]
* ABY42_00185: helicase [K10844; EC 5.6.2.3]
* ABY42_06625: DNA repair helicase [K10844; EC 5.6.2.3]

The pathway described above: Basal transcription factors - Haloferax gibbonsii
KEGG pathway hgi03022
Class: Genetic Information Processing > Transcription
